RNA processing > organelle machinery > post-transcriptional gene expression regulation > plastidial transcript stability factor (HCF107)
Zostera marina, MapMan bin assignment (PLAZA 5.0)

Identifier: 16.11.5.5
Parent bin: RNA processing > organelle machinery > post-transcriptional gene expression regulation

Genes assigned to this bin (1):
- Zosma01g12070
